RNA polymerase - Agrobacterium vaccinii
KEGG pathway avq03020
Organism: Agrobacterium vaccinii (Prokaryotes > Bacteria > Alphaproteobacteria > Agrobacterium)
Derived from the reference map by orthology, which does not show that the pathway is active here.
Class: Genetic Information Processing > Transcription

## Genes
  rpoB (HRR99_05320): DNA-directed RNA polymerase subunit beta [K03043; EC 2.7.7.6]
  rpoC (HRR99_05325): DNA-directed RNA polymerase subunit beta' [K03046; EC 2.7.7.6]
  HRR99_05495: DNA-directed RNA polymerase subunit alpha [K03040; EC 2.7.7.6]
  HRR99_04580: DNA-directed RNA polymerase subunit omega [K03060; EC 2.7.7.6]
